Cationic antimicrobial peptide (CAMP) resistance - Xanthomonas sp. SS
KEGG pathway xas01503
Organism: Xanthomonas sp. SS (Prokaryotes > Bacteria > other Gammaproteobacteria > Xanthomonas)
Genes are placed on KEGG's reference pathway by orthology. The organism may not use every step.
Class: Human Diseases > Drug resistance: antimicrobial

[Interactions and regulation (reference wiring, genes placed by orthology)]
* C18G peptide activates HEP74_03993 [phoQ].
* HEP74_03993 [phoQ] activates phoP.
* HEP74_00943 [acrA] group (HEP74_00943 [acrA], HEP74_01433 [acrA], HEP74_01734 [acrA], HEP74_01861 [acrA], HEP74_01949 [acrA], HEP74_02036 [acrA], HEP74_03309 [acrA]) binds HEP74_00944 [acrB] group (HEP74_00944 [acrB], HEP74_01434 [acrB], HEP74_01735 [acrB], HEP74_01860 [acrB], HEP74_01950 [acrB], HEP74_02037 [acrB], HEP74_03308 [acrB]).
* The complex of HEP74_00943 [acrA] group + HEP74_00944 [acrB] group binds HEP74_00816 [tolC].
* HEP74_01502 [lpxA] activates KDO2-lipid A.
* HEP74_03455 [dltC] binds D-Alanine.

[Genes]
* HEP74_03993: two-component sensor histidine kinase [K07637; EC 2.7.13.3]
* phoP (HEP74_03994): two-component system regulatory protein [K07660]
* HEP74_02943: phosphoethanolamine transferase [K03760; EC 2.7.8.43]
* HEP74_01717: N-acetylmuramoyl-L-alanine amidase [K01448; EC 3.5.1.28]
* HEP74_02310: N-acetylmuramoyl-L-alanine amidase [K01448; EC 3.5.1.28]
* HEP74_02816: peptidase S1 [K04771; EC 3.4.21.107]
* HEP74_00752: thiol:disulfide interchange protein DsbA/DsbL [K03673; EC 1.8.4.15]
* HEP74_00753: thiol:disulfide interchange protein DsbA/DsbL [K03673; EC 1.8.4.15]
* HEP74_00943: efflux RND transporter periplasmic adaptor subunit [K03585]
* HEP74_01433: MexE family multidrug efflux RND transporter periplasmic adaptor subunit [K03585]
* HEP74_01734: efflux RND transporter periplasmic adaptor subunit [K03585]
* HEP74_01861: efflux RND transporter periplasmic adaptor subunit [K03585]
* HEP74_01949: MexH family multidrug efflux RND transporter periplasmic adaptor subunit [K03585]
* HEP74_02036: RND efflux membrane fusion protein [K03585]
* HEP74_03309: efflux RND transporter periplasmic adaptor subunit [K03585]
* HEP74_00944: cation efflux system protein [K18138]
* HEP74_01434: multidrug efflux RND transporter permease subunit [K18138]
* HEP74_01735: multidrug efflux RND transporter permease subunit [K18138]
* HEP74_01860: multidrug efflux RND transporter permease subunit [K18138]
* HEP74_01950: AcrB/AcrD/AcrF family protein [K18138]
* HEP74_02037: AcrB/AcrD/AcrF family protein [K18138]
* HEP74_03308: AcrB/AcrD/AcrF family protein [K18138]
* HEP74_00816: outer membrane protein tolC [K12340]
* HEP74_01502: acyl-ACP--UDP-N-acetylglucosamine O-acyltransferase [K00677; EC 2.3.1.129]
* HEP74_03454: non-ribosomal peptide synthetase [K03367; EC 6.1.1.13]
* HEP74_03455: hypothetical protein [K14188; EC 6.1.1.13]
* HEP74_02739: bifunctional lysylphosphatidylglycerol flippase/synthetase MprF [K14205; EC 2.3.2.3]
